A KEGG organism pathway
Organism: Ailuropoda melanoleuca (giant panda) (Eukaryotes > Animals > Mammals > Carnivora)
Genes are placed on KEGG's reference pathway by orthology. The organism may not use every step.

## Interactions and regulation (reference wiring, genes placed by orthology)
  RAD50 binds MRE11.
  RAD50 is linked to NBN (relation type not given).
  BRCA2 binds SEM1.

## Genes
  SSBP1 (100464335): single-stranded DNA-binding protein [K03111]
  RAD50 (100474262): RAD50 homolog (S. cerevisiae) [K10866; EC 3.6.-.-]
  MRE11 (100483226): double-strand break repair protein MRE11A-like [K10865]
  NBN (100480000): nibrin [K10867]
  RPA1 (100481495): replication protein A1, 70kDa [K07466]
  RPA2 (100468802): replication protein A 32 kDa subunit-like [K10739]
  RPA3 (100484861): replication protein A 14 kDa subunit-like [K10740]
  RPA4 (100483284): replication protein A 30 kDa subunit-like [K10741]
  RAD51 (100483725): DNA repair protein RAD51 homolog 1-like [K04482]
  RAD52 (100475041): DNA repair protein RAD52 homolog [K10873]
  BRCA2 (100472854): breast cancer type 2 susceptibility protein homolog [K08775]
  SEM1 (100465742): 26S proteasome complex subunit DSS1-like [K10881]
  RAD51B (100468571): DNA repair protein RAD51 homolog 2-like [K10869]
  RAD51D (100465013): DNA repair protein RAD51 homolog 4-like [K10871]
  XRCC2 (100464725): DNA repair protein XRCC2-like [K10879]
  XRCC3 (100464907): DNA repair protein XRCC3-like [K10880]
  RAD54L (100472353): DNA repair and recombination protein RAD54-like [K10875; EC 5.6.2.-]
  RAD54B (100478192): RAD54 homolog B (S. cerevisiae) [K10877; EC 5.6.2.-]
  POLD1 (100467480): DNA polymerase delta catalytic subunit-like [K02327; EC 2.7.7.7]
  POLD2 (100475245): DNA polymerase delta subunit 2-like [K02328]
  POLD3 (100471417): polymerase (DNA-directed), delta 3, accessory subunit [K03504]
  POLD4 (100463994): DNA polymerase delta subunit 4-like [K03505]
  BLM (100475885): Bloom syndrome, RecQ helicase-like [K10901; EC 5.6.2.4]
  TOP3A (100472522): DNA topoisomerase 3-alpha-like [K03165; EC 5.6.2.1]
  TOP3B (100480296): topoisomerase (DNA) III beta [K03165; EC 5.6.2.1]
  MUS81 (100464481): MUS81 endonuclease homolog (S. cerevisiae) [K08991; EC 3.1.22.-]
  EME1 (100475492): crossover junction endonuclease EME1-like [K10882; EC 3.1.22.-]

Name of this pathway: Homologous recombination - Ailuropoda melanoleuca (giant panda)
KEGG pathway aml03440
Class: Genetic Information Processing > Replication and repair
